Organism: Oryza alta
Source: MapMan bin assignment (PLAZA 5.0)

Genes assigned to this bin (2):
- GWHGAZTO041254
- GWHGAZTO053249

MapMan bin: Cell wall organisation > pectin > homogalacturonan > biosynthesis > methyltransferase (CGR)
Identifier: 21.3.1.1.3
Parent bin: Cell wall organisation > pectin > homogalacturonan > biosynthesis
